Organism: Zoysia japonica ssp. nagirizaki
Source: MapMan bin assignment (PLAZA 5.0)

Genes assigned to this bin (2):
- Zjn_sc00047.1.g01710.1.am.mk
- Zjn_sc00138.1.g00080.1.am.mk

MapMan bin: Photosynthesis > photophosphorylation > cytochrome b6/f complex > Rieske iron-sulfur component PetC
Identifier: 1.1.2.3
Parent bin: Photosynthesis > photophosphorylation > cytochrome b6/f complex
